Organism: Galdieria sulphuraria
Source: MapMan bin assignment (Mercator4 X4, Ensembl Plants 39)

Genes assigned to this bin (1):
- Gasu_35150 (methyltransferase)

MapMan bin: RNA processing > RNA modification > rRNA/tRNA methylation > TRM9-TRM112 tRNA uridine-methyltransferase complex > TRM9 component
Identifier: 16.7.7.9.1
Parent bin: RNA processing > RNA modification > rRNA/tRNA methylation > TRM9-TRM112 tRNA uridine-methyltransferase complex
